Coenzyme A biosynthesis in Singulisphaera acidiphila DSM 18658

Class: Cofactor biosynthesis. Proteins placed by automatic annotation (unreviewed entries).

Sub-pathway: CoA from (R)-pantothenate
Step 1 of 5: pantothenate kinase (EC 2.7.1.33). Genes: coaX (Sinac_6521, L0DMX1)
  (R)-pantothenate + ATP = (R)-4'-phosphopantothenate + ADP + H(+) [RHEA:16373]
Step 4 of 5: pantetheine-phosphate adenylyltransferase (EC 2.7.7.3). Genes: coaD (Sinac_6413, L0DNR6)
  (R)-4'-phosphopantetheine + ATP + H(+) = 3'-dephospho-CoA + diphosphate [RHEA:19801]
Step 5 of 5: dephospho-CoA kinase (EC 2.7.1.24). Genes: coaE (Sinac_5360, L0DL06)
  3'-dephospho-CoA + ATP = ADP + CoA + H(+) [RHEA:18245]
